Vesicle trafficking > ER export trafficking
Carica papaya, MapMan bin assignment (PLAZA 5.0)

Identifier: 22.1
Parent bin: Vesicle trafficking
Child terms with annotated genes: Vesicle trafficking > ER export trafficking > Coat protein II (COPII) coatomer machinery (19); Vesicle trafficking > ER export trafficking > protein cargo receptor activities (9); Vesicle trafficking > ER export trafficking > vesicle tethering (6)

Vesicle trafficking > ER export trafficking > Coat protein II (COPII) coatomer machinery (19):
- Cpa.g.c27826.1
- Cpa.g.sc109.23
- Cpa.g.sc125.58
- Cpa.g.sc125.59
- Cpa.g.sc14.78
- Cpa.g.sc146.1
- Cpa.g.sc157.12
- Cpa.g.sc174.8
- Cpa.g.sc18.28
- Cpa.g.sc25.38
- Cpa.g.sc264.15
- Cpa.g.sc29.161
- Cpa.g.sc29.162
- Cpa.g.sc375.2
- Cpa.g.sc418.1
- Cpa.g.sc418.3
- Cpa.g.sc48.146
- Cpa.g.sc64.94
- Cpa.g.sc929.2

Vesicle trafficking > ER export trafficking > protein cargo receptor activities (9):
Cpa.g.sc1.60 Cpa.g.sc113.62 Cpa.g.sc12.120 Cpa.g.sc14.112 Cpa.g.sc211.37 Cpa.g.sc29.77 Cpa.g.sc36.44 Cpa.g.sc44.126 Cpa.g.sc85.119

Vesicle trafficking > ER export trafficking > vesicle tethering (6):
Cpa.g.sc117.10, Cpa.g.sc188.2, Cpa.g.sc2.173, Cpa.g.sc3.2, Cpa.g.sc46.126, Cpa.g.sc97.62
